L-cysteine biosynthesis in Streptomonospora alba

Class: Amino-acid biosynthesis. Proteins placed by automatic annotation (unreviewed entries).

Sub-pathway: L-cysteine from L-homocysteine and L-serine
Step 1 of 2: cystathionine beta-synthase (EC 4.2.1.22). Genes: LP52_16145 (A0A0C2FF89)
  L-homocysteine + L-serine = L,L-cystathionine + H2O [RHEA:10112]
